L-proline biosynthesis in Glacieibacterium frigidum

Class: Amino-acid biosynthesis. Proteins placed by automatic annotation (unreviewed entries).

Sub-pathway: L-glutamate 5-semialdehyde from L-glutamate
Step 1 of 2: glutamate 5-kinase (EC 2.7.2.11). Genes: proB (FMM06_02510, A0A552UFV8)
  L-glutamate + ATP = L-glutamyl 5-phosphate + ADP [RHEA:14877]
Step 2 of 2: glutamate-5-semialdehyde dehydrogenase (EC 1.2.1.41). Genes: proA (FMM06_02520, A0A552UFU4)
  L-glutamate 5-semialdehyde + phosphate + NADP(+) = L-glutamyl 5-phosphate + NADPH + H(+) [RHEA:19541]

Sub-pathway: L-proline from L-glutamate 5-semialdehyde
Step 1 of 1: pyrroline-5-carboxylate reductase (EC 1.5.1.2). Genes: proC (FMM06_10580, A0A552U7G8)
  L-proline + NADP(+) = (S)-1-pyrroline-5-carboxylate + NADPH + 2 H(+) [RHEA:14109]
  L-proline + NAD(+) = (S)-1-pyrroline-5-carboxylate + NADH + 2 H(+) [RHEA:14105]
